# Lipid metabolism > fatty acid biosynthesis > endoplasmic reticulum-localized fatty acid elongase (FAE) system > fatty acid elongation complex > enoyl-CoA reductase (ECR)

Organism: Phyllostachys edulis
Source: MapMan bin assignment (PLAZA 5.0)

Genes assigned to this bin (2):
- PH02Gene04067
- PH02Gene28769

Identifier: 5.1.6.1.3
Parent bin: Lipid metabolism > fatty acid biosynthesis > endoplasmic reticulum-localized fatty acid elongase (FAE) system > fatty acid elongation complex
